2008672.3 (emmamglass/ProbioticsAndWomensHealth): beta-Alanine metabolism
Organism: Avrilella dinanensis
3 reactions and 4 genes.
The model file names no subsystems; reactions are grouped by the subsystem or pathway that their identifiers have in BiGG, VMH, KEGG or MetaCyc, so a group may be only a fragment of its pathway.
The model names genes by KEGG entries, such as fsn:GS03_00789. These are probably homologs, not this organism's own genes.

- L-Aspartate + H+ -> beta-Alanine + CO2 in the cytosol. L-Aspartate 1-Carboxy-Lyase (Beta-Alanine-Forming) (EC 4.1.1.11, 4.1.1.15), encoded by fsn:GS03_00789.
- 3-Aminopropanal + H2O + NAD <-> NADH + 2 H+ + beta-Alanine in the cytosol. 3-aminopropanal:NAD+ oxidoreductase (EC 1.2.1.-, 1.2.1.19, 1.2.1.3), encoded by sld:T261_0279 or falb:HYN59_04140.
- ATP + beta-Alanine + Pantoate -> PPi + AMP + 2 H+ + PAN in the cytosol. Pantoate:Beta-Alanine Ligase (Amp-Forming) (EC 6.3.2.1), encoded by myr:MYRA21_1307.

Genes: fsn:GS03_00789, sld:T261_0279, falb:HYN59_04140, myr:MYRA21_1307